MapMan bin: Cell cycle organisation > DNA replication > elongation > DNA polymerase delta complex
Species: Asparagus officinalis
Database: MapMan bin assignment (PLAZA 5.0)
Identifier: 13.2.3.2
Parent bin: Cell cycle organisation > DNA replication > elongation
Child terms with annotated genes: Cell cycle organisation > DNA replication > elongation > DNA polymerase delta complex > component POLD1 (1); Cell cycle organisation > DNA replication > elongation > DNA polymerase delta complex > component POLD2 (1); Cell cycle organisation > DNA replication > elongation > DNA polymerase delta complex > component POLD3 (1); Cell cycle organisation > DNA replication > elongation > DNA polymerase delta complex > component POLD4 (1)

Cell cycle organisation > DNA replication > elongation > DNA polymerase delta complex > component POLD1 (1):
- evm.TU.AsparagusV1_09.643.V1.1

Cell cycle organisation > DNA replication > elongation > DNA polymerase delta complex > component POLD2 (1):
evm.TU.AsparagusV1_04.411.V1.1

Cell cycle organisation > DNA replication > elongation > DNA polymerase delta complex > component POLD3 (1):
evm.TU.AsparagusV1_01.1949.V1.1

Cell cycle organisation > DNA replication > elongation > DNA polymerase delta complex > component POLD4 (1):
evm.TU.AsparagusV1_10.41.V1.1
